EMBL GEMs Blautia schinkii DSM 10518: Pentose phosphate pathway
Organism: Blautia schinkii DSM 10518
14 reactions and 23 genes.
The model file names no subsystems; reactions are grouped by the subsystem or pathway that their identifiers have in BiGG, VMH, KEGG or MetaCyc, so a group may be only a fragment of its pathway.

reaction | equation | compartment | EC | gene rule | PMID
G6PDH2r: Glucose 6-phosphate dehydrogenase | D-Glucose 6-phosphate + NADP+ <-> 6-phospho-D-glucono-1,5-lactone + H+ + NADPH | cytosol | 1.1.1.49 | WP_044939566.1 | -
PGL: 6-phosphogluconolactonase | 6-phospho-D-glucono-1,5-lactone + H2O -> 6-Phospho-D-gluconate + H+ | cytosol | 3.1.1.31 | WP_044939570.1 | -
EDD: 6-phosphogluconate dehydratase | 6-Phospho-D-gluconate -> 2-Dehydro-3-deoxy-D-gluconate 6-phosphate + H2O | cytosol | 4.2.1.12 | WP_044939592.1 | -
EDA: 2-dehydro-3-deoxy-phosphogluconate aldolase | 2-Dehydro-3-deoxy-D-gluconate 6-phosphate -> Glyceraldehyde 3-phosphate + Pyruvate | cytosol | 4.1.2.55 | WP_044940148.1 or WP_044948323.1 | -
TALA: Transaldolase | Glyceraldehyde 3-phosphate + Sedoheptulose 7-phosphate <-> D-Erythrose 4-phosphate + D-Fructose 6-phosphate | cytosol | 2.2.1.2 | WP_044946298.1 or WP_044946856.1 | -
FBA3: Sedoheptulose 1,7-bisphosphate D-glyceraldehyde-3-phosphate-lyase | Sedoheptulose 1,7-bisphosphate <-> Dihydroxyacetone phosphate + D-Erythrose 4-phosphate | cytosol | 4.1.2.13 | WP_044939638.1 or WP_044946135.1 | -
TKT2: Transketolase | D-Erythrose 4-phosphate + D-Xylulose 5-phosphate <-> D-Fructose 6-phosphate + Glyceraldehyde 3-phosphate | cytosol | 2.2.1.1 | (WP_044936870.1 and WP_044936872.1) or (WP_044946296.1 and WP_044946297.1) or (WP_044946297.1 and WP_044948520.1) | -
TKT1: Transketolase | Alpha-D-Ribose 5-phosphate + D-Xylulose 5-phosphate <-> Glyceraldehyde 3-phosphate + Sedoheptulose 7-phosphate | cytosol | 2.2.1.1 | (WP_044936870.1 and WP_044936872.1) or (WP_044946296.1 and WP_044946297.1) or (WP_044946297.1 and WP_044948520.1) | -
PFK_3: Phosphofructokinase (s7p) | ATP + Sedoheptulose 7-phosphate -> ADP + H+ + Sedoheptulose 1,7-bisphosphate | cytosol | 2.7.1.11 | WP_044937606.1 or WP_044946134.1 | -
GND: Phosphogluconate dehydrogenase | 6-Phospho-D-gluconate + NADP+ -> CO2 + NADPH + D-Ribulose 5-phosphate | cytosol | 1.1.1.44 | WP_044939568.1 | -
RPE: Ribulose 5-phosphate 3-epimerase | D-Ribulose 5-phosphate <-> D-Xylulose 5-phosphate | cytosol | 5.1.3.1 | WP_044948194.1 | -
RPI: Ribose-5-phosphate isomerase | Alpha-D-Ribose 5-phosphate <-> D-Ribulose 5-phosphate | cytosol | 5.3.1.6 | WP_044938172.1 or WP_044939294.1 or WP_044939931.1 or WP_044943858.1 | -
G6PI: Glucose 6 phosphate isomerase | D-Glucose 6-phosphate <-> Beta D glucose 6 phosphate | cytosol | 5.3.1.9 | WP_044944694.1 | -
G6PBDH: Beta-D-Glucose-6-phosphate NADP+ 1-oxoreductase | NADP+ + Beta D glucose 6 phosphate -> 6-phospho-D-glucono-1,5-lactone + H+ + NADPH | cytosol | 1.1.1.49 | WP_044939566.1 | -